Ascorbate and aldarate metabolism - Aquarana catesbeiana (American bullfrog)
KEGG pathway acat00053
Organism: Aquarana catesbeiana (American bullfrog) (Eukaryotes > Animals > Amphibians > Anura)
Projected from a reference pathway through KEGG orthologs, so not all of it need apply to this organism.
Class: Metabolism > Carbohydrate metabolism

Ascorbate biosynthesis, animals, glucose-1P => ascorbate (module M00129, complete in this genome):
1) D-Glucose 1-phosphate => UDP-glucose. UTP + D-Glucose 1-phosphate <=> Diphosphate + UDP-glucose (R00289, EC 2.7.7.9). Catalysed by UTP--glucose-1-phosphate uridylyltransferase: UGP2 (141140731).
2) UDP-glucose => UDP-glucuronate. UDP-glucose + H2O + 2 NAD+ <=> UDP-glucuronate + 2 NADH + 2 H+ (R00286, EC 1.1.1.22). Catalysed by UDPglucose 6-dehydrogenase: UGDH (141116400).
3) UDP-glucuronate <=> beta-D-Glucuronoside. UDP-glucuronate + ROH <=> UDP + beta-D-Glucuronoside (R01383, EC 2.4.1.17). Catalysed by glucuronosyltransferase: 141146890, 141148072.
4) beta-D-Glucuronoside => D-Glucuronate. H2O + beta-D-Glucuronoside <=> D-Glucuronate + Alcohol (R01478, EC 3.2.1.31). Catalysed by beta-glucuronidase: GUSB (141128054); klotho: KL (141127128).
5) D-Glucuronate <=> L-Gulonate. L-Gulonate + NADP+ <=> D-Glucuronate + NADPH + H+ (R01481, EC 1.1.1.2). Catalysed by alcohol dehydrogenase (NADP+): AKR1A1 (141103918).
6) L-Gulonate <=> L-Gulono-1,4-lactone. L-Gulono-1,4-lactone + H2O <=> L-Gulonate (R02933, EC 3.1.1.17). Catalysed by gluconolactonase: RGN (141127803).
7) L-Gulono-1,4-lactone => Ascorbate. L-Gulono-1,4-lactone + Oxygen <=> L-xylo-Hexulonolactone + Hydrogen peroxide (R03184, EC 1.1.3.8). Catalysed by L-gulonolactone oxidase: 141141116. Then: Ascorbate <=> L-xylo-Hexulonolactone (R00647). Non-enzymatic. Alternatively: L-Gulono-1,4-lactone + Oxygen <=> Ascorbate + Hydrogen peroxide (R10053, EC 1.1.3.8). Catalysed by L-gulonolactone oxidase: 141141116.

UDP-GlcA biosynthesis, myo-inositol => GlcA => UDP-GlcA (module M00994, partly present):
1) myo-Inositol => D-Glucuronate. myo-Inositol + Oxygen <=> D-Glucuronate + H2O (R01184, EC 1.13.99.1). Catalysed by inositol oxygenase: MIOX (141131701).
2) D-Glucuronate <=> D-Glucuronate 1-phosphate. ATP + D-Glucuronate <=> ADP + D-Glucuronate 1-phosphate (R01476, EC 2.7.1.43). Catalysed by glucuronokinase: 141111166.
3) D-Glucuronate 1-phosphate => UDP-glucuronate. Reaction R01381. No gene is listed for this step.

Further reactions:
* UDP-glucuronate => D-Glucuronate. UDP-glucuronate + H2O <=> UDP + D-Glucuronate (R08615, EC 2.4.1.17). Catalysed by glucuronosyltransferase: 141146890, 141148072.
* D-Glucuronolactone <=> D-Glucarate. D-Glucuronolactone + NAD+ + 2 H2O <=> D-Glucarate + NADH + H+ (R02957, EC 1.2.1.3). Catalysed by aldehyde dehydrogenase (NAD+): ALDH1B1 (141101922), ALDH16A1 (141110757), ALDH3A2 (141128138), ALDH2 (141139795); aldehyde dehydrogenase family 9 member A1: ALDH9A1 (141103350); aldehyde dehydrogenase family 7 member A1: ALDH7A1 (141139016).
* 2,5-Dioxopentanoate <=> 2-Oxoglutarate. 2,5-Dioxopentanoate + NADP+ + H2O <=> 2-Oxoglutarate + NADPH + H+ (R00264, EC 1.2.1.3). Catalysed by aldehyde dehydrogenase (NAD+): ALDH1B1, ALDH16A1, ALDH3A2, ALDH2.

Modules complete in this genome:
* Ascorbate biosynthesis, animals, glucose-1P => ascorbate (M00129)
